Heme O biosynthesis in Achromobacter arsenitoxydans SY8

Class: Porphyrin-containing compound metabolism. Proteins placed by automatic annotation (unreviewed entries).

Sub-pathway: heme O from protoheme
Step 1 of 1: heme o synthase (EC 2.5.1.141). Genes: ctaB (KYC_21991, H0FC89)
  heme b + (2E,6E)-farnesyl diphosphate + H2O = Fe(II)-heme o + diphosphate [RHEA:28070]
